One subsystem of EMBL GEMs Thiorhodospira sibirica ATCC 700588, a genome-scale metabolic model of Thiorhodospira sibirica ATCC 700588: 7 reactions and 6 genes.
The model file names no subsystems; reactions are grouped by the subsystem or pathway that their identifiers have in BiGG, VMH, KEGG or MetaCyc, so a group may be only a fragment of its pathway.

1. Ribose-5-phosphate isomerase, EC 5.3.1.6
   Alpha-D-Ribose 5-phosphate <-> D-Ribulose 5-phosphate  (cytosol)
   Genes: WP_006786435.1

2. Ribulose 5-phosphate 3-epimerase, EC 5.1.3.1
   D-Ribulose 5-phosphate <-> D-Xylulose 5-phosphate  (cytosol)
   Genes: WP_006786220.1

3. Transketolase, EC 2.2.1.1
   Alpha-D-Ribose 5-phosphate + D-Xylulose 5-phosphate <-> Glyceraldehyde 3-phosphate + Sedoheptulose 7-phosphate  (cytosol)
   Genes: WP_006787542.1

4. Transaldolase, EC 2.2.1.2
   Glyceraldehyde 3-phosphate + Sedoheptulose 7-phosphate <-> D-Erythrose 4-phosphate + D-Fructose 6-phosphate  (cytosol)
   Genes: WP_006786793.1

5. Sedoheptulose 1,7-bisphosphate D-glyceraldehyde-3-phosphate-lyase, EC 4.1.2.13
   Sedoheptulose 1,7-bisphosphate <-> Dihydroxyacetone phosphate + D-Erythrose 4-phosphate  (cytosol)
   Genes: WP_006787538.1

6. Transketolase, EC 2.2.1.1
   D-Erythrose 4-phosphate + D-Xylulose 5-phosphate <-> D-Fructose 6-phosphate + Glyceraldehyde 3-phosphate  (cytosol)
   Genes: WP_006787542.1

7. Phosphofructokinase (s7p), EC 2.7.1.11
   ATP + Sedoheptulose 7-phosphate -> ADP + H+ + Sedoheptulose 1,7-bisphosphate  (cytosol)
   Genes: WP_006788784.1

Subsystem: Pentose phosphate pathway